EMBL GEMs Methylocapsa palsarum NE2: Nucleotide Salvage Pathway
Organism: Methylocapsa palsarum NE2
64 reactions and 44 genes.
The model file names no subsystems; reactions are grouped by the subsystem or pathway that their identifiers have in BiGG, VMH, KEGG or MetaCyc, so a group may be only a fragment of its pathway.

reaction | equation | compartment | EC | gene rule | PMID
ADK1: Adenylate kinase | AMP + ATP <-> 2 ADP | cytosol | 2.7.4.3 | WP_091680658.1 | -
ADK3: Adentylate kinase (GTP) | AMP + GTP <-> ADP + GDP | cytosol | 2.7.4.4 | WP_091680658.1 | -
ADNCYC: Adenylate cyclase | ATP -> CAMP + Diphosphate | cytosol | 4.6.1.1 | WP_091680725.1 or WP_091685513.1 or (WP_091681068.1 and WP_091682330.1) | -
PDE1: 3',5'-cyclic-nucleotide phosphodiesterase | CAMP + H2O -> AMP + H+ | cytosol | 3.1.4.53 | WP_091685518.1 | -
ADNK1: Adenosine kinase | Adenosine + ATP -> ADP + AMP + H+ | cytosol | 2.7.1.74 | WP_091680658.1 or WP_091682621.1 | -
ADPT: Adenine phosphoribosyltransferase | Adenine + 5-Phospho-alpha-D-ribose 1-diphosphate -> AMP + Diphosphate | cytosol | 2.4.2.8 | WP_091681004.1 | -
ATPHs: ATP amine hydrolysis (spontaneous) | ATP + H+ + H2O -> ITP + Ammonium | cytosol | 3.5.4.18 | none (spontaneous) | -
ADK4: Adentylate kinase (ITP) | AMP + ITP <-> ADP + IDP | cytosol | - | WP_091680658.1 | -
NTPP9: Nucleoside triphosphate pyrophosphorylase (itp) | H2O + ITP -> H+ + IMP + Diphosphate | cytosol | 3.6.1.8 | WP_091681008.1 | -
CSND: Cytosine deaminase | Cytosine + H+ + H2O -> Ammonium + Uracil | cytosol | 3.5.4.1 | WP_091679063.1 | -
DURIPP: Deoxyuridine phosphorylase | Deoxyuridine + Phosphate <-> 2-Deoxy-D-ribose 1-phosphate + Uracil | cytosol | 2.4.2.4 | WP_091681823.1 | -
PUNP4: Purine-nucleoside phosphorylase (Deoxyguanosine) | Deoxyguanosine + Phosphate <-> 2-Deoxy-D-ribose 1-phosphate + Guanine | cytosol | 2.4.2.4 | - | -
TMDPP: Thymidine phosphorylase | Phosphate + Thymidine <-> 2-Deoxy-D-ribose 1-phosphate + Thymine | cytosol | 2.4.2.4 | WP_091681823.1 | -
GUAD: Guanine deaminase | Guanine + H+ + H2O -> Ammonium + Xanthine | cytosol | 3.5.4.3 | WP_091682597.1 | -
XPPT: Xanthine phosphoribosyltransferase | 5-Phospho-alpha-D-ribose 1-diphosphate + Xanthine -> Diphosphate + Xanthosine 5'-phosphate | cytosol | 2.4.2.8 | WP_091682674.1 | -
GUAPRT: Guanine phosphoribosyltransferase | Guanine + 5-Phospho-alpha-D-ribose 1-diphosphate -> GMP + Diphosphate | cytosol | 2.4.2.8 | WP_091682674.1 | -
GK1: Guanylate kinase (GMP:ATP) | ATP + GMP <-> ADP + GDP | cytosol | 2.7.4.8 | WP_091684614.1 | -
NTD9: 5'-nucleotidase (GMP) | GMP + H2O -> Guanosine + Phosphate | cytosol | 3.1.3.5 | - | -
PUNP3: Purine-nucleoside phosphorylase (Guanosine) | Guanosine + Phosphate <-> Guanine + Alpha-D-Ribose 1-phosphate | cytosol | 2.4.2.15 | - | -
UPPRT: Uracil phosphoribosyltransferase | 5-Phospho-alpha-D-ribose 1-diphosphate + Uracil -> Diphosphate + UMP | cytosol | 2.4.2.9 | WP_091676288.1 | -
UMPK: UMP kinase | ATP + UMP <-> ADP + UDP | cytosol | 2.7.4.4 | WP_091677107.1 or WP_091680201.1 or WP_091680357.1 or WP_091680738.1 | -
CYTK1: Cytidylate kinase (CMP) | ATP + CMP <-> ADP + CDP | cytosol | 2.7.4.25 | WP_091677107.1 or WP_091680738.1 | -
NDPK3: Nucleoside-diphosphate kinase (ATP:CDP) | ATP + CDP <-> ADP + CTP | cytosol | 2.7.4.6 | WP_091680658.1 or WP_091682048.1 | -
NTPP4: Nucleoside triphosphate pyrophosphorylase (ctp) | CTP + H2O -> CMP + H+ + Diphosphate | cytosol | 3.6.1.8 | WP_091680571.1 or WP_091682074.1 or WP_091682342.1 | -
RNTR3: Ribonucleoside triphosphate reductase  CTP | CTP + Reduced thioredoxin -> DCTP + H2O + Oxidized thioredoxin | cytosol | 1.17.4.2 | WP_091682435.1 | -
NDPK7: Nucleoside-diphosphate kinase (ATP:dCDP) | ATP + DCDP <-> ADP + DCTP | cytosol | 2.7.4.6 | WP_091680658.1 or WP_091682048.1 | -
NTPP3: Nucleoside triphosphate pyrophosphorylase (dctp) | DCTP + H2O -> DCMP + H+ + Diphosphate | cytosol | 3.6.1.65 | WP_091680571.1 or WP_091682074.1 or WP_091682342.1 | -
CYTK2: Cytidylate kinase (dCMP) | ATP + DCMP <-> ADP + DCDP | cytosol | 2.7.4.25 | WP_091677107.1 or WP_091680738.1 | -
NTD3: 5'-nucleotidase (dCMP) | DCMP + H2O -> Deoxycytidine + Phosphate | cytosol | 3.1.3.89 | - | -
DCYTD: Deoxycytidine deaminase | Deoxycytidine + H+ + H2O -> Deoxyuridine + Ammonium | cytosol | 3.5.4.5 | WP_091681825.1 | -
RNDR3: Ribonucleoside-diphosphate reductase (CDP) | CDP + Reduced thioredoxin -> DCDP + H2O + Oxidized thioredoxin | cytosol | 1.17.4.1 | WP_091681922.1 or WP_091682172.1 | -
DGUNC: Diguanylate cyclase | 2 GTP -> 2 Diphosphate + Cyclic diguanosine monophosphate | cytosol | - | WP_091676195.1 or WP_091677518.1 or WP_091680203.1 or WP_091680209.1 or WP_091680437.1 or WP_091685112.1 or WP_091685520.1 or WP_091686161.1 | -
GTPHs: GTP amine hydrolysis (spontaneous) | GTP + H+ + H2O -> Ammonium + XTP | cytosol | - | none (spontaneous) | -
NTPP11: Nucleoside triphosphate pyrophosphorylase (xtp) | H2O + XTP -> H+ + Diphosphate + Xanthosine 5'-phosphate | cytosol | 3.6.1.66 | WP_091681008.1 | -
HXPRT: Hypoxanthine phosphoribosyltransferase (Hypoxanthine) | Hypoxanthine + 5-Phospho-alpha-D-ribose 1-diphosphate -> IMP + Diphosphate | cytosol | 2.4.2.8 | WP_091682674.1 | -
LDGUNPD: Linear diguanylate phosphodiesterase | H2O + 5-Phosphoguanylyl(3->5)guanosine -> 2 GMP + H+ | cytosol | - | - | -
NDPK1: Nucleoside-diphosphate kinase (ATP:GDP) | ATP + GDP <-> ADP + GTP | cytosol | 2.7.4.6 | WP_091680658.1 or WP_091682048.1 | -
NDPK2: Nucleoside-diphosphate kinase (ATP:UDP) | ATP + UDP <-> ADP + UTP | cytosol | 2.7.4.6 | WP_091680658.1 or WP_091682048.1 | -
NTPP8: Nucleoside triphosphate pyrophosphorylase (utp) | H2O + UTP -> H+ + Diphosphate + UMP | cytosol | 3.6.1.8 | WP_091680571.1 | -
RNTR4: Ribonucleoside triphosphate reductase  UTP | Reduced thioredoxin + UTP -> DUTP + H2O + Oxidized thioredoxin | cytosol | 1.17.4.2 | WP_091682435.1 | -
DUTPDP: DUTP diphosphatase | DUTP + H2O -> DUMP + H+ + Diphosphate | cytosol | 3.6.1.23 | WP_091681190.1 | -
TMDS: Thymidylate synthase | DUMP + 5,10-Methylenetetrahydrofolate -> 7,8-Dihydrofolate + DTMP | cytosol | 2.1.1.45 | WP_091682142.1 or WP_091684724.1 | -
DTMPK: DTMP kinase | ATP + DTMP <-> ADP + DTDP | cytosol | 2.7.4.9 | WP_091680586.1 | -
NDPK4: Nucleoside-diphosphate kinase (ATP:dTDP) | ATP + DTDP <-> ADP + DTTP | cytosol | 2.7.4.6 | WP_091680658.1 or WP_091682048.1 | -
NTPP7: Nucleoside triphosphate pyrophosphorylase (dttp) | DTTP + H2O -> DTMP + H+ + Diphosphate | cytosol | 3.6.1.19 | WP_091680571.1 | -
URIDK2r: Uridylate kinase (dUMP) | ATP + DUMP <-> ADP + DUDP | cytosol | 2.7.4.9 | WP_091677107.1 or WP_091680201.1 | -
NDPK6: Nucleoside-diphosphate kinase (ATP:dUDP) | ATP + DUDP <-> ADP + DUTP | cytosol | 2.7.4.6 | WP_091680658.1 or WP_091682048.1 | -
NNATr: Nicotinate-nucleotide adenylyltransferase | ATP + H+ + Nicotinate D-ribonucleotide <-> Deamino-NAD+ + Diphosphate | cytosol | 2.7.7.18 | WP_091682074.1 or WP_091685560.1 | -
NTD4: 5'-nucleotidase (CMP) | CMP + H2O -> Cytidine + Phosphate | cytosol | 3.1.3.91 | WP_091682948.1 | -
CYTD: Cytidine deaminase | Cytidine + H+ + H2O -> Ammonium + Uridine | cytosol | 3.5.4.5 | WP_091681825.1 | -
NTPP2: Nucleoside triphosphate pyrophosphorylase (gtp) | GTP + H2O -> GMP + H+ + Diphosphate | cytosol | 3.6.1.8 | WP_091680571.1 or WP_091681078.1 | -
NTPP6: Nucleoside triphosphate pyrophosphorylase (atp) | ATP + H2O -> AMP + H+ + Diphosphate | cytosol | 3.6.1.8 | WP_091680571.1 | -
RNDR1: Ribonucleoside-diphosphate reductase (ADP) | ADP + Reduced thioredoxin -> DADP + H2O + Oxidized thioredoxin | cytosol | 1.17.4.1 | WP_091681922.1 or WP_091682172.1 | -
DADK: Deoxyadenylate kinase | ATP + DAMP <-> ADP + DADP | cytosol | 2.7.4.3 | WP_091680188.1 or WP_091680658.1 | -
NDPK8: Nucleoside-diphosphate kinase (ATP:dADP) | ATP + DADP <-> ADP + DATP | cytosol | 2.7.4.6 | WP_091680658.1 or WP_091682048.1 | -
NTPP5: Nucleoside triphosphate pyrophosphorylase (datp) | DATP + H2O -> DAMP + H+ + Diphosphate | cytosol | 3.6.1.19 | WP_091680571.1 | -
RNDR2: Ribonucleoside-diphosphate reductase (GDP) | GDP + Reduced thioredoxin -> DGDP + H2O + Oxidized thioredoxin | cytosol | 1.17.4.1 | WP_091681922.1 or WP_091682172.1 | -
DGK1: Deoxyguanylate kinase (dGMP:ATP) | ATP + DGMP <-> ADP + DGDP | cytosol | 2.7.4.8 | WP_091684614.1 | -
NDPK5: Nucleoside-diphosphate kinase (ATP:dGDP) | ATP + DGDP <-> ADP + DGTP | cytosol | 2.7.4.6 | WP_091680658.1 or WP_091682048.1 | -
NTPP1: Nucleoside triphosphate pyrophosphorylase (dgtp) | DGTP + H2O -> DGMP + H+ + Diphosphate | cytosol | 3.6.1.19 | WP_091680571.1 or WP_091681078.1 | -
NTPTP1: Nucleoside triphosphate tripolyhydrolase | DGTP + H2O -> Deoxyguanosine + Inorganic triphosphate | cytosol | 3.1.5.1 | WP_091680487.1 | -
RNDR4: Ribonucleoside-diphosphate reductase (UDP) | Reduced thioredoxin + UDP -> DUDP + H2O + Oxidized thioredoxin | cytosol | 1.17.4.1 | WP_091681922.1 or WP_091682172.1 | -
RNTR1: Ribonucleoside triphosphate reductase  ATP | ATP + Reduced thioredoxin -> DATP + H2O + Oxidized thioredoxin | cytosol | 1.17.4.2 | WP_091682435.1 | -
RNTR2: Ribonucleoside triphosphate reductase  GTP | GTP + Reduced thioredoxin -> DGTP + H2O + Oxidized thioredoxin | cytosol | 1.17.4.2 | WP_091682435.1 | -